Pathway: Glycosphingolipid biosynthesis - ganglio series - Dichomitus squalens
KEGG pathway dsq00604
Organism: Dichomitus squalens (Eukaryotes > Fungi > Basidiomycetes > Agaricomycetes)
Derived from the reference map by orthology, which does not show that the pathway is active here.
Class: Metabolism > Glycan biosynthesis and metabolism

[Reactions]
- GM2 => GM3. GM2 + H2O <=> GM3 + N-Acetyl-D-galactosamine (R06004, EC 3.2.1.52). Catalysed by hexosaminidase: DICSQDRAFT_46138, DICSQDRAFT_170494, DICSQDRAFT_161732, DICSQDRAFT_148174.

[Other genes on the map]
- DICSQDRAFT_139397: MFS general substrate transporter [K03372; EC 2.3.1.-]
